Phosphatidylinositol phosphate biosynthesis in Saccharopolyspora terrae

Class: Phospholipid metabolism. Proteins placed by automatic annotation (unreviewed entries).

Member. Genes: E1181_26140 (A0A4R4VER3)
  1,2-di-(9Z-octadecenoyl)-sn-glycero-3-cytidine-5'-diphosphate + 1D-myo-inositol 3-phosphate = 1,2-di-(9Z-octadecenoyl)-sn-glycero-3-phospho-(1D-myo-inositol-3-phosphate) + CMP + H(+) [RHEA:61216]
  a CDP-1,2-diacyl-sn-glycerol + 1D-myo-inositol 3-phosphate = a 1,2-diacyl-sn-glycero-3-phospho-(1D-myo-inositol-3-phosphate) + CMP + H(+) [RHEA:60504]
